Pyruvate fermentation to lactate in Rothia mucilaginosa DY-18

Class: Fermentation. Proteins placed by automatic annotation (unreviewed entries).

Sub-pathway: (S)-lactate from pyruvate
Step 1 of 1: L-lactate dehydrogenase (EC 1.1.1.27). Genes: ldh (RMDY18_10640, D2NTC0)
  (S)-lactate + NAD(+) = pyruvate + NADH + H(+) [RHEA:23444]
